Organism: Rattus norvegicus (translated from human by orthology)
Evidence: text mining, prediction, high-throughput screens or automatic expansion of pathway diagrams; not curated as such by hand

Text-mined or predicted regulation:
Nr2f1 induces transcription of [this gene product] [ExTRI; PMID 19903244]
Rara induces transcription of [this gene product] [ExTRI; PMID 19903244]
Transcription factors without a cited paper, each regulates transcription of [this gene product]: A0A8I5ZMQ8, A6IHU9, Egr1, Esr1, Foxa1, Gata3, Hnf4a, Mitf, Tal1, Tfap2c [PAZAR, DoRothEA confidence D]; A6IHA5, Bcl6, Clock, Snapc4, Twist1 [ReMap, DoRothEA confidence D]; Bmal1 [ARACNe-GTEx, ReMap, DoRothEA confidence C]

Target: Cerk
Identifier: D3Z9Y3